Purine metabolism in unclassified Bacteroides (metagenomic species pangenome msp_1493)
Subsystem of Gut microbiome atlas model msp_1493, a genome-scale metabolic model of unclassified Bacteroides (metagenomic species pangenome msp_1493). It holds 62 reactions.
The model file names no subsystems; reactions are grouped by the subsystem or pathway that their identifiers have in BiGG, VMH, KEGG or MetaCyc, so a group may be only a fragment of its pathway.

- H2O + ATP → ADP + Phosphate + H+ in the cytosol. ATP phosphohydrolase (protein-secreting) (EC 3.6.1.3, 3.6.1.5, 3.6.1.8, 3.6.1.15, 3.6.3.1, 3.6.3.2, 3.6.3.3, 3.6.3.4, 3.6.3.5, 3.6.3.6, 3.6.3.7, 3.6.3.8, 3.6.3.9, 3.6.3.10, 3.6.3.11, 3.6.3.12, 3.6.3.14, 3.6.3.15, 3.6.3.16, 3.6.3.17, 3.6.3.18, 3.6.3.19, 3.6.3.20, 3.6.3.21, 3.6.3.22, 3.6.3.23, 3.6.3.24, 3.6.3.25, 3.6.3.26, 3.6.3.27, 3.6.3.28, 3.6.3.29, 3.6.3.30, 3.6.3.31, 3.6.3.32, 3.6.3.33, 3.6.3.34, 3.6.3.35, 3.6.3.36, 3.6.3.37, 3.6.3.38, 3.6.3.39, 3.6.3.40, 3.6.3.41, 3.6.3.42, 3.6.3.43, 3.6.3.44, 3.6.3.46, 3.6.3.47, 3.6.3.48, 3.6.3.49, 3.6.3.50, 3.6.3.51, 3.6.3.52, 3.6.3.53, 3.6.4.1, 3.6.4.2, 3.6.4.3, 3.6.4.4, 3.6.4.5, 3.6.4.6, 3.6.4.7, 3.6.4.8, 3.6.4.9, 3.6.4.10, 3.6.4.11, 3.6.1.-), no gene assigned.
- ATP → PPi + cAMP in the cytosol. ATP pyrophosphate-lyase (cyclizing) (EC 4.6.1.1), no gene assigned.
- H2O + cAMP → AMP in the cytosol. Adenosine 3',5'-phosphate 5'-nucleotidohydrolase (EC 3.1.4.17), no gene assigned.
- ATP + AMP ⇌ 2 ADP in the cytosol. ATP:AMP phosphotransferase (EC 2.7.4.3), no gene assigned.
- H2O + AMP ⇌ ribose-5-phosphate + Adenine in the cytosol. AMP phosphoribohydrolase (EC 3.2.2.4), no gene assigned.
- PRPP + Adenine → PPi + AMP in the cytosol. AMP:pyrophosphate phosphoribosyltransferase (EC 2.4.2.7, 2.4.2.8), no gene assigned.
- Phosphate + H+ + Adenosine ⇌ Adenine + Ribose 1-phosphate in the cytosol. Adenosine:orthophosphate ribosyltransferase (EC 2.4.2.1), no gene assigned.
- Phosphate + H+ + Deoxyadenosine ⇌ Adenine + deoxyribose-1-phosphate in the cytosol. Deoxyadenosine:orthophosphate ribosyltransferase (EC 2.4.2.1, 2.4.2.4), no gene assigned.
- Phosphate + H+ + Deoxyguanosine ⇌ Guanine + deoxyribose-1-phosphate in the cytosol. Deoxyguanosine:orthophosphate ribosyltransferase (EC 2.4.2.1, 2.4.2.4), no gene assigned.
- PRPP + Guanine → PPi + GMP in the cytosol. GMP:pyrophosphate phosphoribosyltransferase (EC 2.4.2.7, 2.4.2.8, 2.4.2.22), no gene assigned.
- ATP + GMP ⇌ ADP + GDP in the cytosol. ATP:(d)GMP phosphotransferase (EC 2.7.4.8), no gene assigned.
- H2O + GMP → Phosphate + H+ + Guanosine in the cytosol. Guanosine 5'-monophosphate phosphohydrolase (EC 3.1.3.5, 3.1.3.5), no gene assigned.
- Phosphate + H+ + Guanosine ⇌ Guanine + Ribose 1-phosphate in the cytosol. guanosine:orthophosphate ribosyltransferase (EC 2.4.2.1, 2.4.2.15), no gene assigned.
- Phosphate + H+ + Inosine ⇌ HYXN + Ribose 1-phosphate in the cytosol. inosine:orthophosphate ribosyltransferase (EC 2.4.2.1, 2.4.2.15), no gene assigned.
- PRPP + HYXN → PPi + IMP in the cytosol. IMP:pyrophosphate phosphoribosyltransferase (EC 2.4.2.8), no gene assigned.
- H2O + IMP → Phosphate + H+ + Inosine in the cytosol. Inosine 5'-monophosphate phosphohydrolase (EC 3.1.3.5, 3.1.3.5), no gene assigned.
- H2O + IMP ⇌ FAICAR in the cytosol. IMP 1,2-hydrolase (decyclizing) (EC 3.5.4.10), no gene assigned.
- H2O + NAD + IMP ⇌ NADH + H+ + XMP in the cytosol. IMP:NAD+ oxidoreductase (EC 1.1.1.205), no gene assigned.
- ATP + NH3 + XMP ⇌ PPi + AMP + H+ + GMP in the cytosol. Xanthosine-5'-phosphate:ammonia ligase (AMP-forming) (EC 6.3.4.1, 6.3.5.2), no gene assigned.
- H2O + ATP + L-Glutamine + XMP → PPi + AMP + L-Glutamate + H+ + GMP in the cytosol. Xanthosine-5'-phosphate:L-glutamine amido-ligase (AMP-forming) (EC 6.3.5.2), no gene assigned.
- H2O + XMP → Phosphate + H+ + Xanthosine in the cytosol. Xanthosine 5'-phosphate phosphohydrolase (EC 3.1.3.5, 3.1.3.5), no gene assigned.
- Phosphate + H+ + Xanthosine ⇌ XAN + Ribose 1-phosphate in the cytosol. Xanthosine:orthophosphate ribosyltransferase (EC 2.4.2.1), no gene assigned.
- H2O + NAD + HYXN ⇌ NADH + H+ + XAN in the cytosol. Xanthine:NAD+ oxidoreductase (EC 1.17.1.4, 1.1.1.204), no gene assigned.
- H2O + NAD + XAN → NADH + H+ + Urate in the cytosol. xanthine:NAD+ oxidoreductase (EC 1.17.1.4, 1.1.1.204), no gene assigned.
- PRPP + XAN → PPi + XMP in the cytosol. XMP:pyrophosphate phosphoribosyltransferase (EC 2.4.2.22, 2.4.2.8), no gene assigned.
- GTP + L-Aspartate + IMP ⇌ Phosphate + GDP + 2 H+ + Adenylosuccinate in the cytosol. IMP:L-aspartate ligase (GDP-forming) (EC 6.3.4.4), no gene assigned.
- Adenylosuccinate ⇌ AMP + Fumarate in the cytosol. N6-(1,2-Dicarboxyethyl)AMP AMP-lyase (EC 4.3.2.2), no gene assigned.
- SAICAR ⇌ Fumarate + AICAR in the cytosol. 1-(5'-Phosphoribosyl)-5-amino-4-(N-succinocarboxamide)-imidazole (EC 4.3.2.2), no gene assigned.
- 10-Formyltetrahydrofolate + AICAR → Tetrahydrofolate + FAICAR in the cytosol. 10-Formyltetrahydrofolate:5'-phosphoribosyl-5-amino-4- (EC 2.1.2.3), no gene assigned.
- Phosphate + H+ + Deoxyinosine ⇌ HYXN + deoxyribose-1-phosphate in the cytosol. Deoxyinosine:orthophosphate ribosyltransferase (EC 2.4.2.1, 2.4.2.4), no gene assigned.
- H2O + AMP → Phosphate + H+ + Adenosine in the cytosol. Adenosine 5'-monophosphate phosphohydrolase (EC 3.1.3.5, 3.1.3.5), no gene assigned.
- ATP + Adenosine → ADP + AMP in the cytosol. ATP:adenosine 5'-phosphotransferase (EC 2.7.1.20, 2.7.1.74), no gene assigned.
- H2O + GTP → PPi + GMP in the cytosol. Guanosine 5'-triphosphate pyrophosphohydrolase (EC 3.6.1.8, 3.6.1.19), no gene assigned.
- ATP + GTP → AMP + Guanosine 5'-triphosphate,3'-diphosphate in the cytosol. ATP:GTP 3'-pyrophosphotransferase (EC 2.7.6.5), no gene assigned.
- H2O + Guanosine 5'-triphosphate,3'-diphosphate → Phosphate + H+ + Guanosine 3',5'-bis(diphosphate) in the cytosol. Guanosine 3'-diphosphate 5'-triphosphate 5'-phosphohydrolase (EC 3.6.1.11, 3.6.1.40), no gene assigned.
- GDP + Phosphoenolpyruvate → Pyruvate + GTP in the cytosol. GTP:pyruvate O2-phosphotransferase (EC 2.7.1.40), no gene assigned.
- GTP → PPi + cGMP in the cytosol. GTP pyrophosphate-lyase (cyclizing) (EC 4.6.1.1, 4.6.1.2), no gene assigned.
- ATP + Sulfate + H+ → PPi + APS in the cytosol. ATP:sulfate adenylyltransferase (EC 2.7.7.4), no gene assigned.
- ATP + APS → ADP + 3-phosphoadenylylsulfate in the cytosol. ATP:adenylylsulfate 3'-phosphotransferase (EC 2.7.1.25), no gene assigned.
- H2O + ITP → PPi + IMP in the cytosol. Inosine 5'-triphosphate pyrophosphohydrolase (EC 3.6.1.8, 3.6.1.19), no gene assigned.
- H2O + ADPribose → AMP + ribose-5-phosphate in the cytosol. ADPribose ribophosphohydrolase (EC 3.6.1.13), no gene assigned.
- H2O + L-Glutamine + PRPP → PPi + L-Glutamate + 5-Phosphoribosylamine in the cytosol. 5-Phosphoribosylamine:pyrophosphate phosphoribosyltransferase (EC 2.4.2.14), no gene assigned.
- ATP + Glycine + 5-Phosphoribosylamine → ADP + Phosphate + H+ + GAR in the cytosol. 5-Phospho-D-ribosylamine:glycine ligase (ADP-forming) (EC 6.3.4.13), no gene assigned.
- 10-Formyltetrahydrofolate + GAR → H+ + Tetrahydrofolate + N-Formyl-GAR in the cytosol. 10-Formyltetrahydrofolate:5'-phosphoribosylglycinamide (EC 2.1.2.2), no gene assigned.
- H2O + ATP + L-Glutamine + N-Formyl-GAR → ADP + Phosphate + L-Glutamate + H+ + 5'-Phosphoribosylformylglycinamidine in the cytosol. 5'-Phosphoribosylformylglycinamide:L-glutamine amido-ligase (EC 6.3.5.3), no gene assigned.
- ATP + 5'-Phosphoribosylformylglycinamidine ⇌ ADP + Phosphate + H+ + AIR in the cytosol. 2-(Formamido)-N1-(5-phosphoribosyl)acetamidine cyclo-ligase (EC 6.3.3.1), no gene assigned.
- H2O + XTP → PPi + XMP in the cytosol. XTP pyrophosphohydrolase (EC 3.6.1.19), no gene assigned.
- H2O + dITP → PPi + dIMP in the cytosol. 2'-Deoxyinosine-5'-triphosphate pyrophosphohydrolase (EC 3.6.1.19), no gene assigned.
- H2O + 2',3'-Cyclic AMP → 3'-AMP in the cytosol. 2',3'-Cyclic AMP 3'-nucleotidohydrolase (EC 3.1.4.16), no gene assigned.
- H2O + 3'-AMP → Phosphate + H+ + Adenosine in the cytosol. 3'-Adenosine monophosphate phosphohydrolase (EC 3.1.3.6), no gene assigned.
- PRPP + 5-Amino-4-imidazolecarboxyamide → PPi + AICAR in the cytosol. 1-(5'-Phosphoribosyl)-5-amino-4-imidazolecarboxamide:pyrophosphate (EC 2.4.2.7), no gene assigned.
- ATP + L-Aspartate + 5'-Phosphoribosyl-4-carboxy-5-aminoimidazole → ADP + Phosphate + 2 H+ + SAICAR in the cytosol. 1-(5-Phosphoribosyl)-5-amino-4-carboxyimidazole:L-aspartate ligase (EC 6.3.2.6), no gene assigned.
- H2O + 2',3'-Cyclic GMP → Gp in the cytosol. 2',3'-Cyclic GMP 3'-nucleotidohydrolase (EC 3.1.4.16), no gene assigned.
- H2O + Gp → Phosphate + H+ + Guanosine in the cytosol. Guanosine 3'-phosphate phosphohydrolase (EC 3.1.3.6), no gene assigned.
- 5'-Phosphoribosyl-4-carboxy-5-aminoimidazole → H+ + 5-phosphoribosyl-5-carboxyaminoimidazole in the cytosol. 5-carboxyamino-1-(5-phospho-D-ribosyl)imidazole carboxymutase (EC 5.4.99.18), no gene assigned.
- GDP + trdrd → H2O + dGDP + trdox in the cytosol. Ribonucleotide reductase: GDP (EC 1.17.4.1), no gene assigned.
- Phosphoenolpyruvate + dGDP → Pyruvate + dGTP in the cytosol. dATP:pyruvate O2-phosphotransferase (EC 2.7.1.40), no gene assigned.
- H2O + dGTP → PPi + dGMP in the cytosol. 2'-Deoxyguanosine 5'-triphosphate pyrophosphohydrolase (EC 3.6.1.19), no gene assigned.
- H2O + dGMP → Phosphate + H+ + Deoxyguanosine in the cytosol. 2'-Deoxyguanosine 5'-monophosphate phosphohydrolase (EC 3.1.3.5, 3.1.3.5), no gene assigned.
- H+ + Deoxyguanosine + Triphosphate → H2O + dGTP in the cytosol. dGTP triphosphohydrolase (EC 3.1.5.1), no gene assigned.
- ATP + dGMP ⇌ ADP + dGDP in the cytosol. ATP:(d)GMP phosphotransferase (EC 2.7.4.12, 2.7.4.8), no gene assigned.
- GTP + trdrd → H2O + dGTP + trdox in the cytosol. Ribonucleotide reductase: GTP (EC 1.17.4.2), no gene assigned.